XMP biosynthesis via de novo pathway in Fistulifera solaris

Class: Purine metabolism. Proteins placed by automatic annotation (unreviewed entries).

Sub-pathway: XMP from IMP
Step 1 of 1: IMP dehydrogenase (EC 1.1.1.205). Genes: FisN_3Lh334 (A0A1Z5J8P0), FisN_3Hh334 (A0A1Z5JQ81)
  IMP + NAD(+) + H2O = XMP + NADH + H(+) [RHEA:11708]
